Organism: Citrus sinensis
Source: SweetorangeCyc enzyme list, placed on PMN pathways by enzyme name (computationally predicted pathway/genome database)

Reactions in order:
1. GDP + a reduced thioredoxin => dGDP + an oxidized thioredoxin + H2O (EC 1.17.4.1)
   enzyme: ribonucleoside-diphosphate reductase, encoded by ORANGE1.1G003575M.G, ORANGE1.1G039934M.G, ORANGE1.1G040427M.G, ORANGE1.1G003561M.G, ORANGE1.1G018948M.G, ORANGE1.1G003602M.G
2. ATP + dGDP => ADP + dGTP (EC 2.7.4.6)
   no enzyme is linked to this step in the database

Genes (6): ORANGE1.1G003575M.G, ORANGE1.1G039934M.G, ORANGE1.1G040427M.G, ORANGE1.1G003561M.G, ORANGE1.1G018948M.G, ORANGE1.1G003602M.G

The pathway described above is: guanosine deoxyribonucleotides de novo biosynthesis I

Identifier: PWY-7226
Pathway class: Guanosine Deoxyribonucleotide De Novo Biosynthesis
Part of: superpathway of purine nucleotides de novo biosynthesis I; superpathway of guanosine nucleotides de novo biosynthesis I
Linked pathways: GDP -> guanosine ribonucleotides de novo biosynthesis
Evidence in the reference record: experimental

Summary (from the reference record of this pathway):
Once the ribonucleoside GDP is formed (see guanosine ribonucleotides de novo biosynthesis), it can be reduced to the deoxy form dGDP by the enzyme ribonucleoside diphosphate reductase. This enzyme can only accept ribonucleoside diphosphates, and are inacative with the mono- or triphosphate forms. dGDP is phosphorylated to the DNA precursor dGTP by the broad-substrate range nucleoside diphosphate kinase. This pathway is universal, and is found in archaea, bacteria, plants, fungi and animals.
